L-tryptophan biosynthesis in Enterococcus florum

Class: Amino-acid biosynthesis. Proteins placed by automatic annotation (unreviewed entries).

Sub-pathway: L-tryptophan from chorismate
Step 1 of 5: anthranilate synthase (EC 4.1.3.27). Genes: trpE (NRIC_04180, A0A4P5P427)
  chorismate + L-glutamine = anthranilate + pyruvate + L-glutamate + H(+) [RHEA:21732]
Step 2 of 5: anthranilate phosphoribosyltransferase (EC 2.4.2.18). Genes: trpD (NRIC_04200, A0A4V0WP40)
  N-(5-phospho-beta-D-ribosyl)anthranilate + diphosphate = 5-phospho-alpha-D-ribose 1-diphosphate + anthranilate [RHEA:11768]
Step 3 of 5: phosphoribosylanthranilate isomerase (EC 5.3.1.24). Genes: trpF_1 (NRIC_04220, A0A4P5P8I7)
  N-(5-phospho-beta-D-ribosyl)anthranilate = 1-(2-carboxyphenylamino)-1-deoxy-D-ribulose 5-phosphate [RHEA:21540]
Step 4 of 5: indole-3-glycerol-phosphate synthase (EC 4.1.1.48). Genes: trpC (NRIC_04210, A0A4P5P4H4)
  1-(2-carboxyphenylamino)-1-deoxy-D-ribulose 5-phosphate + H(+) = (1S,2R)-1-C-(indol-3-yl)glycerol 3-phosphate + CO2 + H2O [RHEA:23476]
Step 5 of 5: tryptophan synthase (EC 4.2.1.20). Genes: trpB (NRIC_04230, A0A4P5PAK8), trpA (NRIC_04240, A0A4P5PGB3)
  (1S,2R)-1-C-(indol-3-yl)glycerol 3-phosphate + L-serine = D-glyceraldehyde 3-phosphate + L-tryptophan + H2O [RHEA:10532]
